L-lysine degradation via saccharopine pathway in Caenorhabditis nigoni

Class: Amino-acid degradation. Proteins placed by automatic annotation (unreviewed entries).

Other members. Genes: Cni-dlst-1 (B9Z55_019906, A0A2G5TKH7), Cni-R02D3.1 (B9Z55_016231, A0A2G5UDS1)
